# Lrrc47
Organism: Mus musculus (translated from human by orthology)
Evidence: text mining, prediction, high-throughput screens or automatic expansion of pathway diagrams; not curated as such by hand
Identifier: Q505F5
Protein name: Leucine-rich repeat-containing protein 47

Text-mined or predicted regulation:
- Ctcf (Transcriptional repressor CTCF) regulates transcription of Lrrc47 [PAZAR, DoRothEA confidence D; PMID 20219941]
- E2f4 (Transcription factor E2F4) regulates transcription of Lrrc47 [PAZAR, DoRothEA confidence D; PMID 21247883]
- Ets1 (Protein C-ets-1) regulates transcription of Lrrc47 [PAZAR, DoRothEA confidence D; PMID 20019798]
- Hnf4a (Hepatocyte nuclear factor 4-alpha) regulates transcription of Lrrc47 [PAZAR, DoRothEA confidence D; PMID 21646355]
- Mitf (Microphthalmia-associated transcription factor) regulates transcription of Lrrc47 [PAZAR, DoRothEA confidence D; PMID 21258399]
- Transcription factors without a cited paper, each regulates transcription of Lrrc47: Egr1, Fos, Gata3, Prdm14, Stat1, Tfap2c, Znf263 [PAZAR, DoRothEA confidence D]; Sp2 [ENCODE-proximal]